# O-Antigen nucleotide sugar biosynthesis - Pseudomonas wenzhouensis
KEGG pathway pwz00541
Organism: Pseudomonas wenzhouensis (Prokaryotes > Bacteria > other Gammaproteobacteria > Pseudomonas)
Genes are placed on KEGG's reference pathway by orthology. The organism may not use every step.
Class: Metabolism > Glycan biosynthesis and metabolism

The O-antigen is a repetitive glycan polymer with a repeat unit of two to six sugar residues, and comprises the outermost and immunogenic domain of the lipopolysaccharide (map00540). Most of the sugar residues are derived from nucleotide sugars and the genes for their biosynthesis seem to be well conserved among Gram-negative bacterial species. They include UDP-sugars synthesized from Glc-1P via UDP-Glc or from GlcNAc-1P via UDP-GlcNAc, GDP-sugars synthesized from Fru-6P via GDP-Man, and dTDP-sugars and CDP-sugars synthesized from Glc-1P via dTDP-Glc and CDP-Glc, respectively. CMP-sugars are also synthesized from UDP-GlcNAc. The O-antigen nucleotide sugar biosynthesis genes often form gene clusters with glycosyltransferase genes and other processing genes such as for translocation and polymerization.

[CMP-KDO biosynthesis, ribulose-5P => CMP-KDO (module M00063, complete in this genome)]
1. D-Ribulose 5-phosphate <=> D-Arabinose 5-phosphate. D-Arabinose 5-phosphate <=> D-Ribulose 5-phosphate (R01530, EC 5.3.1.13). Catalysed by arabinose-5-phosphate isomerase: J7655_04120.
2. D-Arabinose 5-phosphate => 3-Deoxy-D-manno-octulosonate 8-phosphate. 3-Deoxy-D-manno-octulosonate 8-phosphate + Orthophosphate <=> Phosphoenolpyruvate + D-Arabinose 5-phosphate + H2O (R03254, EC 2.5.1.55). Catalysed by 2-dehydro-3-deoxyphosphooctonate aldolase (KDO 8-P synthase): kdsA (J7655_07375).
3. 3-Deoxy-D-manno-octulosonate 8-phosphate => 3-Deoxy-D-manno-octulosonate. 3-Deoxy-D-manno-octulosonate 8-phosphate + H2O <=> 3-Deoxy-D-manno-octulosonate + Orthophosphate (R03350, EC 3.1.3.45). Catalysed by 3-deoxy-D-manno-octulosonate 8-phosphate phosphatase (KDO 8-P phosphatase): J7655_04115.
4. 3-Deoxy-D-manno-octulosonate => CMP-3-deoxy-D-manno-octulosonate. CTP + 3-Deoxy-D-manno-octulosonate <=> Diphosphate + CMP-3-deoxy-D-manno-octulosonate (R03351, EC 2.7.7.38). Catalysed by 3-deoxy-manno-octulosonate cytidylyltransferase (CMP-KDO synthetase): kdsB (J7655_13845).

[dTDP-L-Rha biosynthesis, Glc-1P => dTDP-L-Rha (module M00793, complete in this genome)]
1. D-Glucose 1-phosphate => dTDP-glucose. dTTP + D-Glucose 1-phosphate <=> Diphosphate + dTDP-glucose (R02328, EC 2.7.7.24). Catalysed by glucose-1-phosphate thymidylyltransferase: rfbA (J7655_08305), rfbA (J7655_20250).
2. dTDP-glucose => dTDP-4-oxo-6-deoxy-D-glucose. dTDP-glucose <=> dTDP-4-oxo-6-deoxy-D-glucose + H2O (R06513, EC 4.2.1.46). Catalysed by dTDP-glucose 4,6-dehydratase: rfbB (J7655_08300), rfbB (J7655_20245).
3. dTDP-4-oxo-6-deoxy-D-glucose <=> dTDP-4-dehydro-beta-L-rhamnose (R06514, EC 5.1.3.13). Catalysed by dTDP-4-dehydrorhamnose 3,5-epimerase: rfbC (J7655_08310), rfbC (J7655_20255).
4. dTDP-4-dehydro-beta-L-rhamnose => dTDP-L-rhamnose. dTDP-L-rhamnose + NADP+ <=> dTDP-4-dehydro-beta-L-rhamnose + NADPH + H+ (R02777, EC 1.1.1.133). Catalysed by dTDP-4-dehydrorhamnose reductase: rfbD (J7655_08315), J7655_18125, rfbD (J7655_20260).

[GDP-DDmanHep biosynthesis, sedoheptulose-7P => GDP-DDmanHep (module M01028, complete in this genome)]
1. Sedoheptulose 7-phosphate <=> D-glycero-alpha-D-manno-Heptose 7-phosphate (R09769, EC 5.3.1.28). Catalysed by D-sedoheptulose 7-phosphate isomerase: J7655_04275, lpcA (J7655_05840).
2. D-glycero-alpha-D-manno-Heptose 7-phosphate => D-glycero-alpha-D-manno-Heptose 1,7-bisphosphate. D-glycero-alpha-D-manno-Heptose 7-phosphate + ATP <=> D-glycero-alpha-D-manno-Heptose 1,7-bisphosphate + ADP (R09770, EC 2.7.1.168). Catalysed by D-glycero-alpha-D-manno-heptose-7-phosphate kinase: J7655_08610.
3. D-glycero-alpha-D-manno-Heptose 1,7-bisphosphate => D-glycero-alpha-D-manno-Heptose 1-phosphate. D-glycero-alpha-D-manno-Heptose 1,7-bisphosphate + H2O <=> D-glycero-alpha-D-manno-Heptose 1-phosphate + Orthophosphate (R09771, EC 3.1.3.83). Catalysed by D-glycero-D-manno-heptose 1,7-bisphosphate phosphatase: gmhB (J7655_00510).
4. D-glycero-alpha-D-manno-Heptose 1-phosphate => GDP-D-glycero-alpha-D-manno-heptose. D-glycero-alpha-D-manno-Heptose 1-phosphate + GTP <=> GDP-D-glycero-alpha-D-manno-heptose + Diphosphate (R09772, EC 2.7.7.71). Catalysed by D-glycero-alpha-D-manno-heptose 1-phosphate guanylyltransferase: J7655_08605.

[UDP-QuiNAc biosynthesis, UDP-GlcNAc => UDP-QuiNAc (module M01009, complete in this genome)]
1. UDP-N-acetyl-alpha-D-glucosamine => UDP-2-acetamido-4-dehydro-2,6-dideoxyglucose. UDP-N-acetyl-alpha-D-glucosamine <=> UDP-2-acetamido-4-dehydro-2,6-dideoxyglucose + H2O (R10266, EC 4.2.1.135). Catalysed by UDP-N-acetylglucosamine 4,6-dehydratase: J7655_08335.
2. UDP-2-acetamido-4-dehydro-2,6-dideoxyglucose => UDP-2-acetamido-2,6-dideoxy-alpha-D-glucose. UDP-2-acetamido-4-dehydro-2,6-dideoxyglucose + NADPH + H+ <=> UDP-2-acetamido-2,6-dideoxy-alpha-D-glucose + NADP+ (R12556, EC 1.1.1.426). Catalysed by UDP-N-acetyl-alpha-D-quinovosamine dehydrogenase: J7655_08325. Alternatively: UDP-2-acetamido-4-dehydro-2,6-dideoxyglucose + NADH + H+ <=> UDP-2-acetamido-2,6-dideoxy-alpha-D-glucose + NAD+ (R12760, EC 1.1.1.426). Catalysed by UDP-N-acetyl-alpha-D-quinovosamine dehydrogenase: J7655_08325.

[GDP-L-Fuc biosynthesis, GDP-Man => GDP-L-Fuc (module M01016, complete in this genome)]
1. GDP-mannose => GDP-4-dehydro-6-deoxy-D-mannose. GDP-mannose <=> GDP-4-dehydro-6-deoxy-D-mannose + H2O (R00888, EC 4.2.1.47). Catalysed by GDPmannose 4,6-dehydratase: gmd (J7655_08260).
2. GDP-4-dehydro-6-deoxy-D-mannose => GDP-L-fucose. GDP-L-fucose + NADP+ <=> GDP-4-dehydro-6-deoxy-D-mannose + NADPH + H+ (R05692, EC 1.1.1.271). Catalysed by GDP-L-fucose synthase: J7655_08265.

[ADP-LDmanHep biosynthesis, sedoheptulose-7P => ADP-LDmanHep (module M00064, partly present)]
1. Sedoheptulose 7-phosphate <=> D-glycero-beta-D-manno-Heptose 7-phosphate (R05645, EC 5.3.1.28). Catalysed by D-sedoheptulose 7-phosphate isomerase: J7655_04275, lpcA.
2. D-glycero-beta-D-manno-Heptose 7-phosphate => D-glycero-beta-D-manno-Heptose 1,7-bisphosphate. ATP + D-glycero-beta-D-manno-Heptose 7-phosphate <=> ADP + D-glycero-beta-D-manno-Heptose 1,7-bisphosphate (R05646, EC 2.7.1.167). Catalysed by D-beta-D-heptose 7-phosphate kinase / D-beta-D-heptose 1-phosphate adenosyltransferase: hldE (J7655_03010).
3. D-glycero-beta-D-manno-Heptose 1,7-bisphosphate => D-glycero-beta-D-manno-Heptose 1-phosphate. D-glycero-beta-D-manno-Heptose 1,7-bisphosphate + H2O <=> D-glycero-beta-D-manno-Heptose 1-phosphate + Orthophosphate (R05647, EC 3.1.3.82). Catalysed by D-glycero-D-manno-heptose 1,7-bisphosphate phosphatase: gmhB.
4. D-glycero-beta-D-manno-Heptose 1-phosphate => ADP-D-glycero-beta-D-manno-heptose. ATP + D-glycero-beta-D-manno-Heptose 1-phosphate <=> Diphosphate + ADP-D-glycero-beta-D-manno-heptose (R05644, EC 2.7.7.70). Catalysed by D-beta-D-heptose 7-phosphate kinase / D-beta-D-heptose 1-phosphate adenosyltransferase: hldE.
5. ADP-D-glycero-beta-D-manno-heptose => ADP-L-glycero-beta-D-manno-heptose. Reaction R05176. No gene is listed for this step.

[CDP-Tyv biosynthesis, Glc-1P => CDP-Par => CDP-Tyv (module M01029, partly present)]
1. D-Glucose 1-phosphate <=> CDP-glucose. CTP + D-Glucose 1-phosphate <=> Diphosphate + CDP-glucose (R00956, EC 2.7.7.33). Catalysed by glucose-1-phosphate cytidylyltransferase: rfbF (J7655_08590).
2. CDP-glucose => CDP-4-dehydro-6-deoxy-D-glucose. CDP-glucose <=> CDP-4-dehydro-6-deoxy-D-glucose + H2O (R02426, EC 4.2.1.45). Catalysed by CDP-glucose 4,6-dehydratase: rfbG (J7655_08595).
3. CDP-4-dehydro-6-deoxy-D-glucose => CDP-4-dehydro-3,6-dideoxy-D-glucose. CDP-4-dehydro-3,6-dideoxy-D-glucose + NAD+ + H2O <=> CDP-4-dehydro-6-deoxy-D-glucose + NADH + H+ (R03391, EC 1.17.1.1). Catalysed by CDP-4-dehydro-6-deoxyglucose reductase, E3: J7655_01865; CDP-4-dehydro-6-deoxyglucose reductase, E1: rfbH (J7655_08600). Alternatively: CDP-4-dehydro-3,6-dideoxy-D-glucose + NADP+ + H2O <=> CDP-4-dehydro-6-deoxy-D-glucose + NADPH + H+ (R03392, EC 1.17.1.1). Catalysed by CDP-4-dehydro-6-deoxyglucose reductase, E3: J7655_01865; CDP-4-dehydro-6-deoxyglucose reductase, E1: rfbH.
4. CDP-4-dehydro-3,6-dideoxy-D-glucose => CDP-3,6-dideoxy-D-glucose. Reaction R04265. No gene is listed for this step.
5. CDP-3,6-dideoxy-D-glucose <=> CDP-3,6-dideoxy-D-mannose. Reaction R04266. No gene is listed for this step.

[Further reactions]
  UDP-glucose => UDP-glucuronate. UDP-glucose + H2O + 2 NAD+ <=> UDP-glucuronate + 2 NADH + 2 H+ (R00286, EC 1.1.1.22). Catalysed by UDPglucose 6-dehydrogenase: J7655_08245, J7655_10850.
  D-Mannose 1-phosphate <=> GDP-mannose. GTP + D-Mannose 1-phosphate <=> Diphosphate + GDP-mannose (R00885, EC 2.7.7.13). Catalysed by mannose-1-phosphate guanylyltransferase: J7655_08275; mannose-1-phosphate guanylyltransferase / mannose-6-phosphate isomerase: J7655_04635.
  D-Glucose 1-phosphate <=> UDP-glucose. UTP + D-Glucose 1-phosphate <=> Diphosphate + UDP-glucose (R00289, EC 2.7.7.9). Catalysed by UTP--glucose-1-phosphate uridylyltransferase: galU (J7655_10845).
  N-Acetyl-alpha-D-glucosamine 1-phosphate => UDP-N-acetyl-alpha-D-glucosamine. UTP + N-Acetyl-alpha-D-glucosamine 1-phosphate <=> Diphosphate + UDP-N-acetyl-alpha-D-glucosamine (R00416, EC 2.7.7.23). Catalysed by bifunctional UDP-N-acetylglucosamine pyrophosphorylase / glucosamine-1-phosphate N-acetyltransferase: glmU (J7655_00680).

[Compounds on the reference map, across all species]
UDP-glucose; UDP-N-acetyl-alpha-D-glucosamine; UDP-alpha-D-galactose; D-Fructose 6-phosphate; GDP-mannose; D-Glucose 1-phosphate; CMP-N-acetylneuraminate; UDP-glucuronate; UDP-N-acetyl-D-galactosamine; N-Acetylneuraminate; D-Mannose 6-phosphate; GDP-L-fucose; CDP-glucose; UDP-D-galacturonate; D-Mannose 1-phosphate; N-Acetyl-D-mannosamine; dTDP-4-dehydro-beta-L-rhamnose; dTDP-glucose; UDP-N-acetyl-D-mannosamine; CDP-4-dehydro-6-deoxy-D-glucose; GDP-4-dehydro-6-deoxy-D-mannose; CDP-abequose; UDP-L-iduronate; GDP-6-deoxy-D-talose; GDP-6-deoxy-D-mannose; dTDP-6-deoxy-beta-L-talose; dTDP-L-rhamnose; CDP-3,6-dideoxy-D-glucose; CDP-3,6-dideoxy-D-mannose; UDP-alpha-D-galactofuranose; dTDP-4-amino-4,6-dideoxy-D-glucose; CDP-4-dehydro-3,6-dideoxy-D-glucose; dTDP-4-amino-4,6-dideoxy-D-galactose; N-Acetyl-alpha-D-glucosamine 1-phosphate; UDP-N-acetyl-2-amino-2-deoxy-D-glucuronate; UDP-2-acetamido-4-dehydro-2,6-dideoxyglucose; UDP-2-acetamido-4-amino-2,4,6-trideoxy-alpha-D-glucose; dTDP-4-acetamido-4,6-dideoxy-D-glucose; UDP-N-acetyl-D-mannosaminouronate; dTDP-D-fucose; dTDP-4-oxo-6-deoxy-D-glucose; dTDP-3-oxo-6-deoxy-D-glucose; dTDP-3-amino-3,6-dideoxy-D-glucose; UDP-N-acetyl-D-galactosaminuronic acid; CDP-4-dehydro-3,6-dideoxy-D-glucose epimer; CDP-ascarylose; UDP-2,3-diacetamido-2,3-dideoxy-alpha-D-glucuronate; UDP-2,3-diacetamido-2,3-dideoxy-alpha-D-mannuronate; UDP-2-acetamido-2,6-dideoxy-beta-L-arabino-hexos-4-ulose; dTDP-3-amino-3,6-dideoxy-alpha-D-galactopyranose; dTDP-3-dehydro-6-deoxy-alpha-D-galactopyranose; UDP-4-amino-4,6-dideoxy-N-acetyl-beta-L-altrosamine; UDP-2,4-bis(acetamido)-2,4,6-trideoxy-beta-L-altropyranose; 2,4-Bis(acetamido)-2,4,6-trideoxy-beta-L-altropyranose; Pseudaminic acid; CMP-pseudaminic acid; dTDP-3-acetamido-3,6-dideoxy-alpha-D-galactopyranose; UDP-2-acetamido-3-amino-2,3-dideoxy-alpha-D-glucuronate; UDP-2-acetamido-2-deoxy-alpha-D-ribo-hex-3-uluronate; dTDP-4-acetamido-4,6-dideoxy-alpha-D-galactose; GDP-4-dehydro-3,6-dideoxy-alpha-D-mannose; GDP-beta-L-colitose; GDP-4-amino-4,6-dideoxy-alpha-D-mannose; GDP-4-acetamido-4,6-dideoxy-alpha-D-mannose; dTDP-alpha-D-fucofuranose; UDP-2-acetamido-2,6-dideoxy-beta-L-talose; UDP-2-acetamido-2,6-dideoxy-beta-L-lyxo-4-hexulose; UDP-N-acetyl-beta-L-fucosamine; UDP-2-acetamido-2-deoxy-alpha-D-galacturonamide; UDP-2,3-dideoxy-2-acetamido-3-acetamidino-alpha-D-mannuronic acid; UDP-2-acetamido-4-(D-alanylamino)-2,4,6-trideoxy-alpha-D-glucopyranose; UDP-2-acetamido-4-(D-alanylamino)-2,4,6-trideoxy-alpha-D-mannopyranose; 2-Acetamido-4-(D-alanylamino)-2,4,6-trideoxy-D-mannopyranose; 5-N-Acetyl-7-N-(D-alanyl)-legionaminic acid; CMP-5-N-acetyl-7-N-(D-alanyl)-legionaminic acid; UDP-2,4-diacetamido-2,4,6-trideoxy-beta-L-idose; UDP-2,4-diacetamido-2,4,6-trideoxy-beta-L-gulose; 2,4-Diacetamido-2,4,6-trideoxy-beta-L-gulose; 5,7-Diacetamido-3,5,7,9-tetradeoxy-L-glycero-D-galacto-non-2-ulosonic acid; CMP-5,7-diacetamido-3,5,7,9-tetradeoxy-L-glycero-D-galacto-non-2-ulosonic acid; dTDP-3-acetamido-3,6-dideoxy-alpha-D-glucose; UDP-2-acetamido-2,6-dideoxy-beta-L-mannose; UDP-2-acetamido-2,6-dideoxy-beta-L-glucose; UDP-2-acetamido-2,6-dideoxy-alpha-D-galactose; UDP-2-acetamido-2,6-dideoxy-alpha-D-glucose; UDP-2,6-dideoxy-2-acetamidino-beta-L-galactose; UDP-4-amino-4,6-dideoxy-N-acetyl-beta-L-idosamine; GDP-N-formyl-alpha-D-perosamine; UDP-2-acetamido-4-amino-2,4,6-trideoxy-D-galactose; UDP-2-acetamido-2-deoxy-L-altruronic acid

[Modules complete in this genome]
  CMP-KDO biosynthesis, ribulose-5P => CMP-KDO (M00063)
  dTDP-L-Rha biosynthesis, Glc-1P => dTDP-L-Rha (M00793)
  GDP-L-Fuc biosynthesis, GDP-Man => GDP-L-Fuc (M01016)
  GDP-DDmanHep biosynthesis, sedoheptulose-7P => GDP-DDmanHep (M01028)
  UDP-QuiNAc biosynthesis, UDP-GlcNAc => UDP-QuiNAc (M01009)

[Related pathways]
  Amino sugar and nucleotide sugar metabolism
